A KEGG organism pathway
Organism: Polistes canadensis (Eukaryotes > Animals > Insects > Hymenoptera)
Genes are placed on KEGG's reference pathway by orthology. The organism may not use every step.

[Reaction sequence 1]
Step 1: [Protein]-L-serine => (Xyl)1 (Ser)1. UDP-D-xylose + [Protein]-L-serine <=> UDP + G00154 (R05925, EC 2.4.2.26). Catalysed by protein xylosyltransferase: oxt (106783999).
Step 2: (Xyl)1 (Ser)1 => (Gal)1 (Xyl)1 (Ser)1. UDP-D-galactose + G00154 <=> UDP + G00155 (R05926, EC 2.4.1.133). Catalysed by xylosylprotein 4-beta-galactosyltransferase: beta4GalT7 (106789089).
Step 3: (Gal)1 (Xyl)1 (Ser)1 => (Gal)2 (Xyl)1 (Ser)1. UDP-D-galactose + G00155 <=> UDP + G00156 (R05927, EC 2.4.1.134). Catalysed by galactosylxylosylprotein 3-beta-galactosyltransferase: beta3GalTII (106788423).
Step 4: (Gal)2 (Xyl)1 (Ser)1 => (Gal)2 (GlcA)1 (Xyl)1 (Ser)1. UDP-D-glucuronate + G00156 <=> UDP + G00157 (R05928, EC 2.4.1.135). Catalysed by galactosylgalactosylxylosylprotein 3-beta-glucuronosyltransferase 3: GlcAT-I (106785162).

[Reaction sequence 2 (genes listed for only part of it)]
Step 1: (Gal)2 (GlcA)1 (Xyl)1 (Ser)1 => (Gal)2 (GalNAc)1 (GlcA)1 (Xyl)1 (Ser)1. Reaction R05929. No gene is listed for this step.
Step 2: (Gal)2 (GalNAc)1 (GlcA)1 (Xyl)1 (Ser)1 => (Gal)2 (GalNAc)1 (GlcA)2 (Xyl)1 (Ser)1. UDP-D-glucuronate + G00158 <=> UDP + G00159 (R05931, EC 2.4.1.226). Catalysed by chondroitin polymerizing factor: Chpf (106787614); chondroitin sulfate synthase: Chsy (106790767).
Step 3: (Gal)2 (GalNAc)1 (GlcA)2 (Xyl)1 (Ser)1 => (Gal)2 (GalNAc)2 (GlcA)2 (Xyl)1 (Ser)1. UDP-N-acetyl-D-galactosamine + G00159 <=> UDP + G00160 (R05932, EC 2.4.1.175). Catalysed by chondroitin polymerizing factor: Chpf; chondroitin sulfate synthase: Chsy.

[Other genes on the map]
- 106789513: carbohydrate sulfotransferase 11-like [K01017; EC 2.8.2.5]

The pathway described above: Glycosaminoglycan biosynthesis - chondroitin sulfate / dermatan sulfate - Polistes canadensis
KEGG pathway pcf00532
Class: Metabolism > Glycan biosynthesis and metabolism

[Modules complete in this genome]
- Glycosaminoglycan biosynthesis, linkage tetrasaccharide (M00057)
